Organism: Flaviflexus ciconiae. Proteins placed by automatic annotation (unreviewed entries).

Sub-pathway: AMP from ADP
Step 1 of 1: adenylate kinase (EC 2.7.4.3). Genes: adk (EJ997_00905, A0A3Q9G9I1)
  AMP + ATP = 2 ADP [RHEA:12973]

Sub-pathway: AMP from adenine
Step 1 of 1: adenine phosphoribosyltransferase (EC 2.4.2.7). Genes: apt (EJ997_03045, A0A3Q9G0Y9)
  AMP + diphosphate = 5-phospho-alpha-D-ribose 1-diphosphate + adenine [RHEA:16609]

Pathway: AMP biosynthesis via salvage pathway (purine metabolism) in Flaviflexus ciconiae.
